Hydrogen sulfide biosynthesis in Streptomyces taklimakanensis

Class: Sulfur metabolism. Proteins placed by automatic annotation (unreviewed entries).

Sub-pathway: sulfite from sulfate
Step 1 of 3: sulfate adenylyltransferase (EC 2.7.7.4). Genes: cysD (F0L17_20915, A0A6G2BHI3)
  sulfate + ATP + H(+) = adenosine 5'-phosphosulfate + diphosphate [RHEA:18133]
Step 2 of 3: adenylyl-sulfate kinase (EC 2.7.1.25). Genes: cysC (F0L17_20920, A0A6G2BH04)
  adenosine 5'-phosphosulfate + ATP = 3'-phosphoadenylyl sulfate + ADP + H(+) [RHEA:24152]
